One subsystem of EMBL GEMs Hydrogenoanaerobacterium saccharovorans CGMCC 1 5070, a genome-scale metabolic model of Hydrogenoanaerobacterium saccharovorans CGMCC 1 5070: 3 reactions and 3 genes.
The model file names no subsystems; reactions are grouped by the subsystem or pathway that their identifiers have in BiGG, VMH, KEGG or MetaCyc, so a group may be only a fragment of its pathway.

1. Alcohol dehydrogenase  glycerol  NADP, EC 1.1.1.72
   D-Glyceraldehyde + H+ + NADPH => Glycerol + NADP+  (cytosol)
   Genes: WP_092750633.1

2. Dihydroxyacetone kinase, EC 2.7.1.29
   ATP + Dihydroxyacetone => ADP + Dihydroxyacetone phosphate + H+  (cytosol)
   Genes: WP_092750592.1 or WP_092753805.1

3. D-Glyceraldehyde dehydrogenase, EC 1.2.1.3
   D-Glyceraldehyde + H2O + NAD+ => (R)-Glycerate + 2 H+ + NADH  (cytosol)

Subsystem: Glycerolipid metabolism